# Protein modification > phosphorylation > protein kinase (SCY1)

Organism: Ceratophyllum demersum
Source: MapMan bin assignment (PLAZA 5.0)

Genes assigned to this bin (2):
- CDE02G0262
- CDE09G1378

Identifier: 18.4.15
Parent bin: Protein modification > phosphorylation
